Organism: Ostreococcus lucimarinus
Source: MapMan bin assignment (Mercator4 X4, Ensembl Plants 39)

Genes assigned to this bin (1):
- Utp6 (U3 snoRNP protein Utp6p)

MapMan bin: Protein biosynthesis > cytosolic ribosome > small subunit (SSU) > SSU processome > UPT6 assembly factor
Identifier: 17.1.2.2.15
Parent bin: Protein biosynthesis > cytosolic ribosome > small subunit (SSU) > SSU processome
